Organism: Allium sativum
Source: MapMan bin assignment (PLAZA 5.0)

Genes assigned to this bin (1):
- Asa0G01758

MapMan bin: Photosynthesis > photophosphorylation > chlororespiration > NADH dehydrogenase-like (NDH) complex > subcomplex A > component NdhI
Identifier: 1.1.8.1.2.2
Parent bin: Photosynthesis > photophosphorylation > chlororespiration > NADH dehydrogenase-like (NDH) complex > subcomplex A
